Organism: Zea mays

Ligands in cell-cell communication lists:
- B6T724: listed by PlantPhoneDB; from orthologs
- C0P9J5: listed by PlantPhoneDB; from orthologs

Receptor: LOC100281835